Pathway: Vitamin B6 metabolism - Bombus pascuorum (common carder bee)
KEGG pathway bpas00750
Organism: Bombus pascuorum (common carder bee) (Eukaryotes > Animals > Insects > Hymenoptera)
Derived from the reference map by orthology, which does not show that the pathway is active here.
Class: Metabolism > Metabolism of cofactors and vitamins

Reactions
2-Oxo-3-hydroxy-4-phosphobutanoate <=> O-Phospho-4-hydroxy-L-threonine. O-Phospho-4-hydroxy-L-threonine + 2-Oxoglutarate <=> 2-Oxo-3-hydroxy-4-phosphobutanoate + L-Glutamate (R05085, EC 2.6.1.52). Catalysed by phosphoserine aminotransferase: 132909669.
Pyridoxine phosphate => Pyridoxal phosphate. Pyridoxine phosphate + Oxygen <=> Hydrogen peroxide + Pyridoxal phosphate (R00278, EC 1.4.3.5). Catalysed by pyridoxamine 5'-phosphate oxidase: 132911517, 132916352.
Pyridoxal => Pyridoxal phosphate. ATP + Pyridoxal <=> ADP + Pyridoxal phosphate (R00174, EC 2.7.1.35). Catalysed by pyridoxine kinase: Pdxk (132908612).
Pyridoxal phosphate => Pyridoxal. Pyridoxal phosphate + H2O <=> Pyridoxal + Orthophosphate (R00173, EC 3.1.3.74). Catalysed by pyridoxal phosphate phosphatase PHOSPHO2: 132905874.
Pyridoxine <=> Pyridoxal. Pyridoxine + Oxygen <=> Pyridoxal + Hydrogen peroxide (R01711, EC 1.4.3.5). Catalysed by pyridoxamine 5'-phosphate oxidase: 132911517, 132916352.
Pyridoxine => Pyridoxine phosphate. ATP + Pyridoxine <=> ADP + Pyridoxine phosphate (R01909, EC 2.7.1.35). Catalysed by pyridoxine kinase: Pdxk.
Pyridoxine phosphate => Pyridoxine. Pyridoxine + Orthophosphate <=> Pyridoxine phosphate + H2O (R01911, EC 3.1.3.74). Catalysed by pyridoxal phosphate phosphatase PHOSPHO2: 132905874.
Pyridoxamine phosphate => Pyridoxal phosphate. Pyridoxamine phosphate + H2O + Oxygen <=> Pyridoxal phosphate + Ammonia + Hydrogen peroxide (R00277, EC 1.4.3.5). Catalysed by pyridoxamine 5'-phosphate oxidase: 132911517, 132916352.
Pyridoxamine <=> Pyridoxal. Pyridoxamine + H2O + Oxygen <=> Pyridoxal + Ammonia + Hydrogen peroxide (R01710, EC 1.4.3.5). Catalysed by pyridoxamine 5'-phosphate oxidase: 132911517, 132916352.
Pyridoxamine => Pyridoxamine phosphate. ATP + Pyridoxamine <=> ADP + Pyridoxamine phosphate (R02493, EC 2.7.1.35). Catalysed by pyridoxine kinase: Pdxk.
Pyridoxamine phosphate => Pyridoxamine. Pyridoxamine + Orthophosphate <=> Pyridoxamine phosphate + H2O (R02494, EC 3.1.3.74). Catalysed by pyridoxal phosphate phosphatase PHOSPHO2: 132905874.
